Adenosylcobalamin biosynthesis in Crystallibacter crystallopoietes

Class: Cofactor biosynthesis. Proteins placed by automatic annotation (unreviewed entries).

Sub-pathway: adenosylcobalamin from cob(II)yrinate a,c-diamide
Step 2 of 7: corrinoid adenosyltransferase (EC 2.5.1.17). Genes: SAMN04489742_2506 (A0A1H1DLL6)
  2 cob(II)alamin + reduced [electron-transfer flavoprotein] + 2 ATP = 2 adenosylcob(III)alamin + 2 triphosphate + oxidized [electron-transfer flavoprotein] + 3 H(+) [RHEA:28671]
  2 cob(II)yrinate a,c diamide + reduced [electron-transfer flavoprotein] + 2 ATP = 2 adenosylcob(III)yrinate a,c-diamide + 2 triphosphate + oxidized [electron-transfer flavoprotein] + 3 H(+) [RHEA:11528]
